A KEGG organism pathway
Organism: Halosimplex rubrum (Prokaryotes > Archaea > Methanobacteriota > Halosimplex)
Genes are placed on KEGG's reference pathway by orthology. The organism may not use every step.

[Reaction sequence 1]
Step 1: Propanoyl-CoA => (S)-Methylmalonyl-CoA. ATP + Propanoyl-CoA + HCO3- <=> ADP + Orthophosphate + (S)-Methylmalonyl-CoA (R01859, EC 6.4.1.3). Catalysed by acetyl-CoA/propionyl-CoA/long-chain acyl-CoA carboxylase, biotin carboxylase, biotin carboxyl carrier protein: HZS55_18735; acetyl-CoA/propionyl-CoA carboxylase carboxyl transferase subunit: HZS55_15595, HZS55_18705; acetyl-CoA/propionyl-CoA carboxylase, PccX subunit: HZS55_15590.
Step 2: (S)-Methylmalonyl-CoA => (R)-Methylmalonyl-CoA. (R)-Methylmalonyl-CoA <=> (S)-Methylmalonyl-CoA (R02765, EC 5.1.99.1). Catalysed by methylmalonyl-CoA/ethylmalonyl-CoA epimerase: mce (HZS55_18660).
Step 3: (R)-Methylmalonyl-CoA <=> Succinyl-CoA (R00833, EC 5.4.99.2). Catalysed by methylmalonyl-CoA mutase, N-terminal domain: HZS55_11800, HZS55_18670; methylmalonyl-CoA mutase, C-terminal domain: HZS55_09515.

[Reaction sequence 2 (genes listed for only part of it)]
Step 1: Oxaloacetate + Acetyl-CoA <=> Citrate. Citrate + CoA <=> Acetyl-CoA + H2O + Oxaloacetate (R00351, EC 2.3.3.1, 2.3.3.5). Catalysed by citrate synthase: HZS55_10080; 2-methylcitrate synthase: HZS55_03475.
Step 2: Citrate <=> cis-Aconitate. Citrate <=> cis-Aconitate + H2O (R01325, EC 4.2.1.3). Catalysed by aconitate hydratase A / 2-methylisocitrate dehydratase: HZS55_00435.
Step 3: cis-Aconitate <=> Isocitrate. Isocitrate <=> cis-Aconitate + H2O (R01900, EC 4.2.1.3). Catalysed by aconitate hydratase A / 2-methylisocitrate dehydratase: HZS55_00435.
Step 4: Isocitrate => Oxalosuccinate. Isocitrate + NADP+ <=> Oxalosuccinate + NADPH + H+ (R01899, EC 1.1.1.42). Catalysed by isocitrate dehydrogenase: icd (HZS55_02380).
Step 5: Oxalosuccinate => 2-Oxoglutarate. Oxalosuccinate <=> 2-Oxoglutarate + CO2 (R00268, EC 1.1.1.42). Catalysed by isocitrate dehydrogenase: icd.
Step 6: 2-Oxoglutarate => L-Glutamate. L-Glutamate + NADP+ + H2O <=> 2-Oxoglutarate + Ammonia + NADPH + H+ (R00248, EC 1.4.1.3). Catalysed by glutamate dehydrogenase (NAD(P)+): HZS55_04675, HZS55_11315, HZS55_11670, HZS55_17715.
Step 7: L-Glutamate => L-threo-3-Methylaspartate. L-threo-3-Methylaspartate <=> L-Glutamate (R00262, EC 5.4.99.1). Catalysed by methylaspartate mutase sigma subunit: HZS55_20005; methylaspartate mutase epsilon subunit: HZS55_20000.
Step 8: L-threo-3-Methylaspartate => Mesaconate. L-threo-3-Methylaspartate <=> Mesaconate + Ammonia (R03696, EC 4.3.1.2). Catalysed by methylaspartate ammonia-lyase: HZS55_19995.
Step 9: Mesaconate => 2-Methylfumaryl-CoA. Succinyl-CoA + Mesaconate <=> Succinate + 2-Methylfumaryl-CoA (R10904, EC 2.8.3.26). Catalysed by succinyl-CoA:mesaconate CoA transferase: HZS55_20010.
Step 10: 2-Methylfumaryl-CoA => L-erythro-3-Methylmalyl-CoA. L-erythro-3-Methylmalyl-CoA <=> 2-Methylfumaryl-CoA + H2O (R05076, EC 4.2.1.148). Catalysed by 2-methylfumaryl-CoA hydratase: HZS55_19990.
Step 11: L-erythro-3-Methylmalyl-CoA => Glyoxylate. Propanoyl-CoA + Glyoxylate <=> L-erythro-3-Methylmalyl-CoA (R00934, EC 4.1.3.24). Catalysed by beta-methylmalyl-CoA/(S)-malyl-CoA lyase: HZS55_19985.
Step 12: Glyoxylate + Acetyl-CoA <=> L-Malyl-CoA. Reaction R00473. No gene is listed for this step.
Step 13: L-Malyl-CoA => (S)-Malate. Reaction R10612. No gene is listed for this step.
Step 14: (S)-Malate <=> Oxaloacetate. (S)-Malate + NAD+ <=> Oxaloacetate + NADH + H+ (R00342, EC 1.1.1.37). Catalysed by malate dehydrogenase: HZS55_03700.

[Further reactions]
  Acetyl-CoA => Acetoacetyl-CoA. 2 Acetyl-CoA <=> CoA + Acetoacetyl-CoA (R00238, EC 2.3.1.9). Catalysed by acetyl-CoA C-acetyltransferase: HZS55_09535, HZS55_15585, HZS55_19855.
  (R)-3-Hydroxybutanoyl-CoA => Crotonoyl-CoA. (R)-3-Hydroxybutanoyl-CoA <=> Crotonoyl-CoA + H2O (R03027, EC 4.2.1.55). Catalysed by 3-hydroxybutyryl-CoA dehydratase: HZS55_01215.
  (2S)-Ethylmalonyl-CoA <=> (2R)-Ethylmalonyl-CoA (R09979, EC 5.1.99.1). Catalysed by methylmalonyl-CoA/ethylmalonyl-CoA epimerase: mce.
  2-Phosphoglycolate => Glycolate. 2-Phosphoglycolate + H2O <=> Glycolate + Orthophosphate (R01334, EC 3.1.3.18). Catalysed by phosphoglycolate phosphatase: HZS55_17745, HZS55_18365; phosphoglycolate phosphatase: HZS55_12655.
  Glycine => L-Serine. 5,10-Methylenetetrahydrofolate + Glycine + H2O <=> Tetrahydrofolate + L-Serine (R00945, EC 2.1.2.1). Catalysed by glycine hydroxymethyltransferase: HZS55_18325.
  Glycine => Ammonia. Glycine + Tetrahydrofolate + NAD+ <=> 5,10-Methylenetetrahydrofolate + Ammonia + CO2 + NADH + H+ (R01221, EC 1.4.1.27). Catalysed by glycine cleavage system P protein (glycine dehydrogenase) subunit 1: gcvPA (HZS55_21515); glycine cleavage system P protein (glycine dehydrogenase) subunit 2: gcvPB (HZS55_21520); dihydrolipoyl dehydrogenase: lpdA (HZS55_04430); glycine cleavage system T protein (aminomethyltransferase): gcvT (HZS55_20425), HZS55_21770; glycine cleavage system H protein: gcvH (HZS55_20420).
  L-Glutamate => L-Glutamine. ATP + L-Glutamate + Ammonia <=> ADP + Orthophosphate + L-Glutamine (R00253, EC 6.3.1.2). Catalysed by glutamine synthetase: glnA (HZS55_02540).
  L-Glutamine + 2-Oxoglutarate => L-Glutamate. 2 L-Glutamate + 2 Oxidized ferredoxin <=> L-Glutamine + 2-Oxoglutarate + 2 Reduced ferredoxin + 2 H+ (R00021, EC 1.4.7.1). Catalysed by glutamate synthase (ferredoxin): gltB (HZS55_11310).
  Hydroxypyruvate <=> 2-Hydroxy-3-oxopropanoate (R01394, EC 5.3.1.22). Catalysed by hydroxypyruvate isomerase: HZS55_16625.
  D-Glycerate <=> 2-Hydroxy-3-oxopropanoate. D-Glycerate + NAD+ <=> 2-Hydroxy-3-oxopropanoate + NADH + H+ (R01745, EC 1.1.1.60). Catalysed by 2-hydroxy-3-oxopropionate reductase: HZS55_17050.
  D-Glycerate <=> 2-Hydroxy-3-oxopropanoate. D-Glycerate + NADP+ <=> 2-Hydroxy-3-oxopropanoate + NADPH + H+ (R01747, EC 1.1.1.60). Catalysed by 2-hydroxy-3-oxopropionate reductase: HZS55_17050.
  Acetate => Acetyl-CoA. ATP + Acetate + CoA <=> AMP + Diphosphate + Acetyl-CoA (R00235, EC 6.2.1.1). Catalysed by acetyl-CoA synthetase: acs (HZS55_11740), HZS55_11750, HZS55_19740.
  N-Formylderivatives => Formate. 10-Formyltetrahydrofolate + H2O <=> Formate + Tetrahydrofolate (R00944, EC 3.5.1.10). Catalysed by formyltetrahydrofolate deformylase: HZS55_04985.

[Other genes on the map]
  HZS55_06870: bifunctional 4-hydroxy-2-oxoglutarate aldolase/2-dehydro-3-deoxy-phosphogluconate aldolase [K28887; EC 4.1.2.55, 4.1.2.14]

The pathway described above: Glyoxylate and dicarboxylate metabolism - Halosimplex rubrum
KEGG pathway hrr00630
Class: Metabolism > Carbohydrate metabolism

[Modules complete in this genome]
  Propanoyl-CoA metabolism, propanoyl-CoA => succinyl-CoA (M00741)
  Glycine cleavage system (M00621)
